Organism: Zea mays
Source: MapMan bin assignment (MapMan store resource 537)

Genes assigned to this bin (8):
- LOC100193038 (uncharacterized LOC100193038)
- LOC100277833 (putative polyamine transporter)
- LOC100284962 (cationic amino acid transporter)
- LOC100285888 (cationic amino acid transporter)
- LOC103635681 (probable polyamine transporter)
- LOC103643034 (polyamine transporter PUT1)
- Zm00001d029318
- Zm00001d029320

MapMan bin: Solute transport > carrier-mediated transport > APC superfamily > APC family > amino acid transporter (LAT)
Identifier: 24.2.3.5.1
Parent bin: Solute transport > carrier-mediated transport > APC superfamily > APC family
